One subsystem of EMBL GEMs Streptococcus ratti FA 1 DSM 20564, a genome-scale metabolic model of Streptococcus ratti FA 1 DSM 20564: 3 reactions and 2 genes.
The model file names no subsystems; reactions are grouped by the subsystem or pathway that their identifiers have in BiGG, VMH, KEGG or MetaCyc, so a group may be only a fragment of its pathway.

reaction | equation | compartment | EC | gene rule | PMID
Butyrate kinase | ATP + Butyrate (n-C4:0) => ADP + Butanoyl phosphate | cytosol | 2.7.2.7 | - | -
Phosphate butyryltransferase | Butanoyl-CoA + Phosphate <=> CoA + Butanoyl phosphate | cytosol | 2.3.1.19 | WP_003088255.1 | -
HCO3 equilibration reaction | CO2 + H2O <=> H+ + Bicarbonate | cytosol | 4.2.1.1 | WP_003089581.1 (can also be spontaneous) | -

Subsystem: Butanoate metabolism